phospholipid remodeling (phosphatidylcholine, yeast)

Organism: Manihot esculenta
Source: CassavaCyc enzyme list, placed on PMN pathways by enzyme name (computationally predicted pathway/genome database)

Reactions in order:
1. 1,2-dipalmitoyl-phosphatidylcholine + H2O => 1-16:0-2-lysophosphatidylcholine + palmitate + H+ (EC 3.1.1.4; RXN-15065)
   no enzyme is linked to this step in the database
   follows step 2
2. 1-16:0-2-lysophosphatidylcholine + palmitoyl-CoA <=> 1,2-dipalmitoyl-phosphatidylcholine + coenzyme A (EC 2.3.1.23; RXN-15066)
   no enzyme is linked to this step in the database
   follows step 3
3. a phosphatidylcholine + a 1,2-diacyl-sn-glycerol => a triacyl-sn-glycerol + a 2-lysophosphatidylcholine (EC 2.3.1.158; RXN-1641)
   enzyme: Phospholipid:diacylglycerol acyltransferase, encoded by Manes.11G022100, Manes.03G037800, Manes.11G155400, Manes.12G035200, Manes.13G037500, Manes.04G010700, Manes.04G142900

Genes (7): Manes.11G022100, Manes.03G037800, Manes.11G155400, Manes.12G035200, Manes.13G037500, Manes.04G010700, Manes.04G142900

Identifier: PWY-7416
Pathway class: Phosphatidylcholine Biosynthesis
Linked pathways: 1,2-dipalmitoyl-phosphatidylcholine -> phosphatidylcholine biosynthesis V
Evidence in the reference record: experimental
References: PMID 22345606, 14321173, 31173, 14413818, 17726007, 16339082, 22090344, 19608739, 7871882, 16135509, 16267052, 20332534, 9930410, 15588229

Summary (from the reference record of this pathway):
The homeostasis of glycerophospholipids constitutes an indispensable element for buildup, maintenance and component dynamics of cell membranes in all organisms. The many different phospholipid molecular species found in yeast basically vary in their composition of fatty acids esterified to the sn-1 and sn-2 position of a phosphorylated glycerol and a head group which can either be a choline, ethanolamine, L-serine, myo-inositol or the one phospholipid without a head group, i.e. phosphatidate (for example 1-18:1-2-18:1-phosphatidylethanolamine) [PMID 14321173, 22345606]. After the de novo synthesis of phospholipids in the Kennedy pathway (see diacylglycerol and triacylglycerol biosynthesis, phosphatidylcholine biosynthesis I) glycerophospholipids can be degraded (see triacylglycerol degradation, phospholipids degradation) and remodeled (this pathway; see also phospholipid remodeling (phosphatidylethanolamine) and phospholipid remodeling (phosphatidate)). The latter has been proposed by William E.M. Lands [PMID 14413818] who describes in the eponymous 'Lands cycle' a de-acylation-re-acylation process of phospholipids typically characterized by saturated acyl chains at the sn-1 and unsaturated acyl chains at the sn-2 position [PMID 7871882].

This remodeling process starts with the de-acylation at the sn-2 position of phospholipids catalyzed by phospholipases (e.g. phospholipase A2) generating the corresponding lyso-phospholipids. The resulting lyso-phospholipids represent the substrates for acyl-CoA dependent lyso-phospholipid acyltransferases or phospholipid transacylases which can re-acylate the sn-2 position. Generally, the Lands cycle constitutes an exchange of fatty acids at the sn-2 position which is an substantial factor in the maintenance of the homeostasis of phospholipids [PMID 17010666]. This de- and re-acylation process translates into many physiological functions, for example increasing membrane fluidity through a higher percentage of unsaturated acyl chains, re-esterification of exogenous lyso-phospholipids [PMID 17726007], buffering excess toxic fatty acids [PMID 22090344, 19608739] and maintenance of the intrinsic membrane curvature necessary to preserve membrane integrity [PMID 16339082, 31173].

In the phosphatidylcholine remodeling pathway the de-acylation of 1,2-dipalmitoyl-phosphatidylcholine is catalyzed by the phospholipase A2 activity of the triacylglycerol lipase TGL4p [PMID 16135509, 16267052, 20332534] whereas the re-acylation of 1-16:0-2-lysophosphatidylcholine is carried out by the acyl-CoA dependent lyso-phosphatidylcholine acyltransferase (TAZ1p) [PMID 9930410, 15588229]. Phosphatidylcholine (PC) is a very dominant phospholipid species in membranes of most eukaryotic organisms [PMID 17010666] and as such its homeostasis must be under a very tight control to ensure the proper functioning of cell membranes [PMID 16339082].
